CTP biosynthesis via de novo pathway in Streptomyces niveus

Class: Pyrimidine metabolism. Proteins placed by automatic annotation (unreviewed entries).

Sub-pathway: UDP from UMP (UMPK route)
Step 1 of 1: UMP kinase (EC 2.7.4.22). Genes: pyrH (BBN63_08565, A0A1U9QRM5)
  UMP + ATP = UDP + ADP [RHEA:24400]

Sub-pathway: CTP from UDP
Step 2 of 2: CTP synthase (glutamine hydrolyzing) (EC 6.3.4.2). Genes: pyrG (BBN63_27655, A0A1U9QZ03)
  UTP + L-glutamine + ATP + H2O = CTP + L-glutamate + ADP + phosphate + 2 H(+) [RHEA:26426]
  UTP + NH4(+) + ATP = CTP + ADP + phosphate + 2 H(+) [RHEA:16597]
  L-glutamine + H2O = L-glutamate + NH4(+) [RHEA:15889]
